Transport, Outer Membrane Porin in Solemya velesiana gill symbiont
Subsystem of EMBL GEMs Solemya velesiana gill symbiont, a genome-scale metabolic model of Solemya velesiana gill symbiont. It holds 62 reactions and 3 genes.
The model file names no subsystems; reactions are grouped by the subsystem or pathway that their identifiers have in BiGG, VMH, KEGG or MetaCyc, so a group may be only a fragment of its pathway.

1. D Glycerate 2 phosphate transport via diffusion extracellular to periplasm (2PGtex)
   D-Glycerate 2-phosphate [extracellular space] ⇌ D-Glycerate 2-phosphate [periplasm]
   Genes: WP_078482810.1

2. 3 Phospho D glycerate transport via diffusion extracellular to periplasm (3PGtex)
   3-Phospho-D-glycerate [extracellular space] ⇌ 3-Phospho-D-glycerate [periplasm]
   Genes: WP_078482810.1

3. Cisaconitat transport via diffusion extracellular to periplasm (ACONCtex)
   Cis-Aconitate [extracellular space] ⇌ Cis-Aconitate [periplasm]
   Genes: WP_078482810.1

4. Acetate transport via diffusion (extracellular to periplasm) (ACtex)
   Acetate [extracellular space] ⇌ Acetate [periplasm]
   Genes: WP_078482994.1

5. GlcNAc-anhMurNAc transport via diffusion (extracellular to periplasm) (ANHGMtex)
   N-Acetyl-D-glucosamine(anhydrous)N-Acetylmuramic acid [extracellular space] ⇌ N-Acetyl-D-glucosamine(anhydrous)N-Acetylmuramic acid [periplasm]

6. L-aspartate transport via diffusion (extracellular to periplasm) (ASPtex)
   L-Aspartate [extracellular space] ⇌ L-Aspartate [periplasm]

7. Butyrate transport via diffusion (extracellular to periplasm) (BUTtex)
   Butyrate (n-C4:0) [extracellular space] ⇌ Butyrate (n-C4:0) [periplasm]
   Genes: WP_078482994.1

8. Calcium (Ca+2) transport via diffusion (extracellular to periplasm) (CA2tex), EC 3.6.3.8
   Calcium [extracellular space] ⇌ Calcium [periplasm]
   Genes: WP_078482994.1

9. Cadmium (Cd+2) transport via diffusion (extracellular to periplasm) (CD2tex)
   Cadmium [extracellular space] ⇌ Cadmium [periplasm]
   Genes: WP_078482994.1

10. L-Cysteinylglycine transport via diffusion (extracellular to periplasm) (CGLYtex)
   Cys-Gly [extracellular space] ⇌ Cys-Gly [periplasm]

11. Cellobiose transport transport via diffusion extracellular to periplasm (CLBtex)
   Cellobiose [extracellular space] ⇌ Cellobiose [periplasm]
   Genes: WP_078482810.1

12. Cellobiose transport via permease (CLBtpp)
   Cellobiose [periplasm] → Cellobiose [cytosol]

13. Chloride (Cl-1) transport via diffusion (extracellular to periplasm) (CLtex)
   Chloride [extracellular space] ⇌ Chloride [periplasm]
   Genes: WP_078482994.1

14. CO2 transport via diffusion (extracellular to periplasm) (CO2tex)
   CO2 [extracellular space] ⇌ CO2 [periplasm]
   Genes: WP_078482994.1

15. Cobalt (Co+2) transport via diffusion (extracellular to periplasm) (COBALT2tex)
   Co2+ [extracellular space] ⇌ Co2+ [periplasm]
   Genes: WP_078482994.1

16. Copper (Cu+2) transport via diffusion (extracellular to periplasm) (CU2tex)
   Cu2+ [extracellular space] ⇌ Cu2+ [periplasm]
   Genes: WP_078482994.1

17. L-cysteine transport via diffusion (extracellular to periplasm) (CYStex)
   L-Cysteine [extracellular space] ⇌ L-Cysteine [periplasm]

18. D-arabinose transport via diffusion (extracellular to periplasm) (DARBtex)
   D Arabinose [extracellular space] ⇌ D Arabinose [periplasm]
   Genes: WP_078482810.1

19. Deoxyribose transport via diffusion extracellular to periplasm (DRIBtex)
   Deoxyribose [extracellular space] ⇌ Deoxyribose [periplasm]
   Genes: WP_078482810.1

20. Ethanol transport via diffusion (extracellular to periplasm) (ETOHtex)
   Ethanol [extracellular space] ⇌ Ethanol [periplasm]
   Genes: WP_078482994.1

21. Iron (II) transport via diffusion (extracellular to periplasm) (FE2tex)
   Fe2+ [extracellular space] ⇌ Fe2+ [periplasm]
   Genes: WP_078482994.1

22. Iron (III) transport via diffusion (extracellular to periplasm) (FE3tex)
   Fe3+ [extracellular space] ⇌ Fe3+ [periplasm]
   Genes: WP_078482994.1

23. Formamide transport via diffusion extracellular to periplasm (FOAMtex)
   Formamide [extracellular space] ⇌ Formamide [periplasm]
   Genes: WP_078482810.1

24. D-fructose transport via diffusion (extracellular to periplasm) (FRUtex)
   D-Fructose [extracellular space] ⇌ D-Fructose [periplasm]

25. Glycerophoglycerol transport via diffusion (extracellular to periplasm) (G3PGtex)
   Glycerophosphoglycerol [extracellular space] ⇌ Glycerophosphoglycerol [periplasm]

26. D-gluconate transport via diffusion (extracellular to periplasm) (GLCNtex)
   D-Gluconate [extracellular space] ⇌ D-Gluconate [periplasm]

27. Glucose transport via diffusion (extracellular to periplasm) (GLCtex)
   D-Glucose [extracellular space] ⇌ D-Glucose [periplasm]

28. D-glucuronat transport via diffusion (extracellular to periplasm) (GLCURtex)
   D-Glucuronate [extracellular space] ⇌ D-Glucuronate [periplasm]
   Genes: WP_078482994.1

29. Glycerol transport via diffusion (extracellular to periplasm) (GLYCtex)
   Glycerol [extracellular space] ⇌ Glycerol [periplasm]
   Genes: WP_078482994.1

30. Glutathione transport via diffusion (extracellular to periplasm) (GTHRDtex)
   Reduced glutathione [extracellular space] ⇌ Reduced glutathione [periplasm]

31. H2O transport via diffusion (extracellular to periplasm) (H2Otex)
   H2O [extracellular space] ⇌ H2O [periplasm]
   Genes: WP_078482994.1 or WP_078484987.1 (can also be spontaneous)

32. Hydrogen transport via diffusion (extracellular to periplasm) (H2tex)
   H2 [extracellular space] ⇌ H2 [periplasm]
   Genes: WP_078482994.1

33. Proton transport via diffusion (extracellular to periplasm) (Htex)
   H+ [extracellular space] ⇌ H+ [periplasm]
   Genes: WP_078482994.1

34. Hypoxanthine transport via diffusion (extracellular to periplasm) (HYXNtex)
   Hypoxanthine [extracellular space] ⇌ Hypoxanthine [periplasm]
   Genes: WP_078482994.1

35. Citrate transport via diffusion extracellular to periplasm (ICITtex)
   Isocitrate [extracellular space] ⇌ Isocitrate [periplasm]
   Genes: WP_078482810.1

36. L-isoleucine transport via diffusion (extracellular to periplasm) (ILEtex)
   L-Isoleucine [extracellular space] ⇌ L-Isoleucine [periplasm]
   Genes: WP_078482994.1

37. Potassium transport via diffusion (extracellular to periplasm) (Ktex)
   Potassium [extracellular space] ⇌ Potassium [periplasm]
   Genes: WP_078482994.1

38. L-leucine transport via diffusion (extracellular to periplasm) (LEUtex)
   L-Leucine [extracellular space] ⇌ L-Leucine [periplasm]
   Genes: WP_078482994.1

39. L-lysine transport via diffusion (extracellular to periplasm) (LYStex)
   L-Lysine [extracellular space] ⇌ L-Lysine [periplasm]
   Genes: WP_078482994.1

40. Melibiose transport via diffusion (extracellular to periplasm) (MELIBtex)
   Melibiose [extracellular space] ⇌ Melibiose [periplasm]

41. Methanol transport via diffusion (extracellular to periplasm) (MEOHtex)
   Methanol [extracellular space] ⇌ Methanol [periplasm]
   Genes: WP_078482994.1

42. Magnesium (Mg+2) transport via diffusion (extracellular to periplasm) (MG2tex)
   Magnesium [extracellular space] ⇌ Magnesium [periplasm]
   Genes: WP_078482994.1

43. Manganese (Mn+2) transport via diffusion (extracellular to periplasm) (MNtex)
   Mn2+ [extracellular space] ⇌ Mn2+ [periplasm]
   Genes: WP_078482994.1

44. Molybdate transport via diffusion (extracellular to periplasm) (MOBDtex)
   Molybdate [extracellular space] ⇌ Molybdate [periplasm]
   Genes: WP_078482994.1

45. Methanesulfonate transport via diffusion (extracellular to periplasm) (MSO3tex)
   Methanesulfonate [extracellular space] ⇌ Methanesulfonate [periplasm]
   Genes: WP_078482994.1

46. Sodium transport via diffusion (extracellular to periplasm) (NAtex)
   Sodium [extracellular space] ⇌ Sodium [periplasm]
   Genes: WP_078482994.1

47. Ammonia transport via diffusion (extracellular to periplasm) (NH4tex)
   Ammonium [extracellular space] ⇌ Ammonium [periplasm]
   Genes: WP_078482994.1 (can also be spontaneous)

48. Nickel transport via diffusion (extracellular to periplasm) (NI2tex)
   Nickel [extracellular space] ⇌ Nickel [periplasm]
   Genes: WP_078482994.1

49. Nitrite transport via diffusion (extracellular to periplasm) (NO2tex)
   Nitrite [extracellular space] ⇌ Nitrite [periplasm]
   Genes: WP_078482994.1

50. Nitrate transport via diffusion (extracellular to periplasm) (NO3tex)
   Nitrate [extracellular space] ⇌ Nitrate [periplasm]
   Genes: WP_078482994.1

51. Oxygen transport via diffusion (extracellular to periplasm) (O2tex)
   O2 [extracellular space] ⇌ O2 [periplasm]

52. Oxaloacetate transport via diffusion extracellular to periplasm (OAAtex), EC 5.3.2.2
   Oxaloacetate [extracellular space] ⇌ Oxaloacetate [periplasm]
   Genes: WP_078482810.1

53. Phosphate transport via diffusion (extracellular to periplasm) (PItex)
   Phosphate [extracellular space] ⇌ Phosphate [periplasm]
   Genes: WP_078482994.1

54. Propionate transport via diffusion (PPAtex)
   Propionate (n-C3:0) [extracellular space] ⇌ Propionate (n-C3:0) [periplasm]
   Genes: WP_078482994.1

55. L-Prolinylglycine transport via diffusion (extracellular to periplasm) (PROGLYtex)
   L-Prolinylglycine [extracellular space] ⇌ L-Prolinylglycine [periplasm]

56. Pyruvate transport via diffusion (extracellular to periplasm) (PYRtex)
   Pyruvate [extracellular space] ⇌ Pyruvate [periplasm]
   Genes: WP_078482994.1

57. Raffinose transport transport via diffusion extracellular to periplasm (RAFFtex)
   Raffinose [extracellular space] ⇌ Raffinose [periplasm]
   Genes: WP_078482810.1

58. Sulfate transport via diffusion (extracellular to periplasm) (SO4tex)
   Sulfate [extracellular space] ⇌ Sulfate [periplasm]
   Genes: WP_078482994.1

59. Tetrathionate transport via diffusion extracellular to periplasm (TETtex)
   Tetrathionate [extracellular space] ⇌ Tetrathionate [periplasm]
   Genes: WP_078482810.1

60. Thiosulfate transport via diffusion (extracellular to periplasm) (TSULtex)
   Thiosulfate [extracellular space] ⇌ Thiosulfate [periplasm]
   Genes: WP_078482994.1

61. L-valine transport via diffusion (extracellular to periplasm) (VALtex)
   L-Valine [extracellular space] ⇌ L-Valine [periplasm]
   Genes: WP_078482994.1

62. Zinc (Zn+2) transport via diffusion (extracellular to periplasm) (Zn2tex)
   Zinc [extracellular space] ⇌ Zinc [periplasm]
   Genes: WP_078482994.1

Genes: WP_078482810.1, WP_078482994.1, WP_078484987.1